A KEGG organism pathway
Organism: Photobacterium piscicola (Prokaryotes > Bacteria > other Gammaproteobacteria > Photobacterium)
Projected from a reference pathway through KEGG orthologs, so not all of it need apply to this organism.
Only part of this genome's gene assignments is listed here.

[Reaction sequence 1 (genes listed for only part of it)]
(1) Chorismate <=> Isochorismate. Reaction R01717.
(2) Isochorismate => 2-Succinyl-5-enolpyruvyl-6-hydroxy-3-cyclohexene-1-carboxylate. Isochorismate + 2-Oxoglutarate <=> 2-Succinyl-5-enolpyruvyl-6-hydroxy-3-cyclohexene-1-carboxylate + CO2 (R08165, EC 2.2.1.9). Catalysed by 2-succinyl-5-enolpyruvyl-6-hydroxy-3-cyclohexene-1-carboxylate synthase: menD (ACJZU6_06150).
(3) 2-Succinyl-5-enolpyruvyl-6-hydroxy-3-cyclohexene-1-carboxylate => (1R,6R)-6-Hydroxy-2-succinylcyclohexa-2,4-diene-1-carboxylate. 2-Succinyl-5-enolpyruvyl-6-hydroxy-3-cyclohexene-1-carboxylate <=> (1R,6R)-6-Hydroxy-2-succinylcyclohexa-2,4-diene-1-carboxylate + Pyruvate (R08166, EC 4.2.99.20). Catalysed by 2-succinyl-6-hydroxy-2,4-cyclohexadiene-1-carboxylate synthase: menH (ACJZU6_06155).
(4) (1R,6R)-6-Hydroxy-2-succinylcyclohexa-2,4-diene-1-carboxylate => 2-Succinylbenzoate. 2-Succinylbenzoate + H2O <=> (1R,6R)-6-Hydroxy-2-succinylcyclohexa-2,4-diene-1-carboxylate (R04031, EC 4.2.1.113). Catalysed by o-succinylbenzoate synthase: menC (ACJZU6_06160).
(5) 2-Succinylbenzoate => 2-Succinylbenzoyl-CoA. ATP + 2-Succinylbenzoate + CoA <=> AMP + Diphosphate + 2-Succinylbenzoyl-CoA (R04030, EC 6.2.1.26). Catalysed by o-succinylbenzoate---CoA ligase: menE (ACJZU6_06165).
(6) 2-Succinylbenzoyl-CoA <=> 1,4-Dihydroxy-2-naphthoyl-CoA. 2-Succinylbenzoyl-CoA <=> 1,4-Dihydroxy-2-naphthoyl-CoA + H2O (R07263, EC 4.1.3.36). Catalysed by naphthoate synthase: ACJZU6_09550.
(7) 1,4-Dihydroxy-2-naphthoyl-CoA => 1,4-Dihydroxy-2-naphthoate. Reaction R07262.
(8) 1,4-Dihydroxy-2-naphthoate + all-trans-Polyprenyl diphosphate => Demethylmenaquinol. Reaction R10757.
(9) Demethylmenaquinol => Menaquinol. Demethylmenaquinol + S-Adenosyl-L-methionine <=> Menaquinol + S-Adenosyl-L-homocysteine (R09736, EC 2.1.1.163). Catalysed by demethylmenaquinone methyltransferase / 2-methoxy-6-polyprenyl-1,4-benzoquinol methylase: ubiE (ACJZU6_01280).

[Reaction sequence 2 (genes listed for only part of it)]
(1) Chorismate <=> 4-Hydroxybenzoate. Reaction R01302.
(2) 4-Hydroxybenzoate + all-trans-Polyprenyl diphosphate => 4-Hydroxy-3-polyprenylbenzoate. all-trans-Polyprenyl diphosphate + 4-Hydroxybenzoate <=> 4-Hydroxy-3-polyprenylbenzoate + Diphosphate (R05000, EC 2.5.1.39). Catalysed by 4-hydroxybenzoate polyprenyltransferase: ubiA (ACJZU6_02245).
(3) 4-Hydroxy-3-polyprenylbenzoate => 2-Polyprenylphenol. 2-Polyprenylphenol + CO2 <=> 4-Hydroxy-3-polyprenylbenzoate (R04985, EC 4.1.1.98). Catalysed by 4-hydroxy-3-polyprenylbenzoate decarboxylase: ubiD (ACJZU6_02010).
(4) 2-Polyprenylphenol => 2-Polyprenyl-6-hydroxyphenol. Reaction R08768.
(5) 2-Polyprenyl-6-hydroxyphenol => 2-Polyprenyl-6-methoxyphenol. 2-Polyprenyl-6-hydroxyphenol + S-Adenosyl-L-methionine <=> 2-Polyprenyl-6-methoxyphenol + S-Adenosyl-L-homocysteine (R08769, EC 2.1.1.222). Catalysed by 2-polyprenyl-6-hydroxyphenyl methylase / 3-demethylubiquinone-9 3-methyltransferase: ubiG (ACJZU6_10995).
(6) 2-Polyprenyl-6-methoxyphenol => 2-Methoxy-6-all-trans-polyprenyl-1,4-benzoquinol. 2-Polyprenyl-6-methoxyphenol + Oxygen <=> 2-Methoxy-6-all-trans-polyprenyl-1,4-benzoquinol + H2O (R12658, EC 1.14.13.-). Catalysed by 2-octaprenyl-6-methoxyphenol hydroxylase: ubiH (ACJZU6_04090).
(7) 2-Methoxy-6-all-trans-polyprenyl-1,4-benzoquinol => 5-Methoxy-2-methyl-3-(all-trans-polyprenyl)benzene-1,4-diol. S-Adenosyl-L-methionine + 2-Methoxy-6-all-trans-polyprenyl-1,4-benzoquinol <=> S-Adenosyl-L-homocysteine + 5-Methoxy-2-methyl-3-(all-trans-polyprenyl)benzene-1,4-diol (R09737, EC 2.1.1.201). Catalysed by demethylmenaquinone methyltransferase / 2-methoxy-6-polyprenyl-1,4-benzoquinol methylase: ubiE.
(8) 5-Methoxy-2-methyl-3-(all-trans-polyprenyl)benzene-1,4-diol => 3-Demethylubiquinol. Reaction R12067.
(9) 3-Demethylubiquinol => Ubiquinol. S-Adenosyl-L-methionine + 3-Demethylubiquinol <=> S-Adenosyl-L-homocysteine + Ubiquinol (R12657, EC 2.1.1.64). Catalysed by 2-polyprenyl-6-hydroxyphenyl methylase / 3-demethylubiquinone-9 3-methyltransferase: ubiG.

[Further reactions]
Phylloquinone => Phylloquinol. Phylloquinone + NADH + H+ <=> Phylloquinol + NAD+ (R03816, EC 1.6.5.2). Catalysed by NAD(P)H dehydrogenase (quinone): wrbA (ACJZU6_05040).
Menaquinone => Menaquinol. Menaquinone + H+ + NADH <=> Menaquinol + NAD+ (R02964, EC 1.6.5.2). Catalysed by NAD(P)H dehydrogenase (quinone): wrbA.
2-Polyprenyl-6-methoxyphenol + Oxygen <=> 2-Polyprenyl-6-methoxy-1,4-benzoquinone + H2O (R08773, EC 1.14.13.-). Catalysed by 2-octaprenyl-6-methoxyphenol hydroxylase: ubiH.
2-Polyprenyl-6-methoxy-1,4-benzoquinone + S-Adenosyl-L-methionine <=> 2-Polyprenyl-3-methyl-6-methoxy-1,4-benzoquinone + S-Adenosyl-L-homocysteine (R08774). Catalysed by demethylmenaquinone methyltransferase / 2-methoxy-6-polyprenyl-1,4-benzoquinol methylase: ubiE.

This pathway is Ubiquinone and other terpenoid-quinone biosynthesis - Photobacterium piscicola.
KEGG pathway ppil00130
Class: Metabolism > Metabolism of cofactors and vitamins

[Modules complete in this genome]
Menaquinone biosynthesis, chorismate (+ polyprenyl-PP) => menaquinol (M00116)
Ubiquinone biosynthesis, prokaryotes, chorismate (+ polyprenyl-PP) => ubiquinol (M00117)
